Pyridoxal 5'-phosphate salvage in Saccharomonospora glauca K62

Class: Cofactor metabolism. Proteins placed by automatic annotation (unreviewed entries).

Sub-pathway: pyridoxal 5'-phosphate from pyridoxine 5'-phosphate
Step 1 of 1: pyridoxal 5'-phosphate synthase (EC 1.4.3.5). Genes: pdxH (SacglDRAFT_03745, I1D6L8)
  pyridoxine 5'-phosphate + O2 = pyridoxal 5'-phosphate + H2O2 [RHEA:15149]
  pyridoxamine 5'-phosphate + O2 + H2O = pyridoxal 5'-phosphate + H2O2 + NH4(+) [RHEA:15817]
